A KEGG organism pathway
Organism: Cylindrospermopsis curvispora (Prokaryotes > Bacteria > Cyanobacteriota > Raphidiopsis)
The steps and any description are KEGG's general ones. This genome's genes are matched to them by orthology.

[Reaction sequence 1]
(1) UMP <=> UDP. ATP + UMP <=> ADP + UDP (R00158, EC 2.7.4.22). Catalysed by uridylate kinase: IAR63_04555.
(2) UDP <=> UTP. ATP + UDP <=> ADP + UTP (R00156, EC 2.7.4.6). Catalysed by nucleoside-diphosphate kinase: ndk (IAR63_09875).
(3) UTP => CTP. ATP + UTP + Ammonia <=> ADP + Orthophosphate + CTP (R00571, EC 6.3.4.2). Catalysed by CTP synthase: IAR63_10730. Alternatively: ATP + UTP + L-Glutamine + H2O <=> ADP + Orthophosphate + CTP + L-Glutamate (R00573, EC 6.3.4.2). Catalysed by CTP synthase: IAR63_10730.
(4) CTP <=> CDP. ATP + CDP <=> ADP + CTP (R00570, EC 2.7.4.6). Catalysed by nucleoside-diphosphate kinase: ndk.

[Reaction sequence 2]
(1) L-Glutamine => Carbamoyl phosphate. 2 ATP + L-Glutamine + HCO3- + H2O <=> 2 ADP + Orthophosphate + L-Glutamate + Carbamoyl phosphate (R00575, EC 6.3.5.5). Catalysed by carbamoyl-phosphate synthase large subunit: carB (IAR63_14075); carbamoyl-phosphate synthase small subunit: carA (IAR63_03685).
(2) Carbamoyl phosphate => N-Carbamoyl-L-aspartate. Carbamoyl phosphate + L-Aspartate <=> Orthophosphate + N-Carbamoyl-L-aspartate (R01397, EC 2.1.3.2). Catalysed by aspartate carbamoyltransferase catalytic subunit: IAR63_07410.
(3) N-Carbamoyl-L-aspartate <=> (S)-Dihydroorotate. (S)-Dihydroorotate + H2O <=> N-Carbamoyl-L-aspartate (R01993, EC 3.5.2.3). Catalysed by dihydroorotase: IAR63_04375, IAR63_17265.
(4) (S)-Dihydroorotate <=> Orotate. (S)-Dihydroorotate + Fumarate <=> Orotate + Succinate (R01867, EC 1.3.98.1). Catalysed by dihydroorotate dehydrogenase (fumarate): IAR63_06285. Alternatively: (S)-Dihydroorotate + Quinone <=> Orotate + Hydroquinone (R01868, EC 1.3.5.2). Catalysed by dihydroorotate dehydrogenase: IAR63_00715.
(5) Orotate + 5-Phospho-alpha-D-ribose 1-diphosphate <=> Orotidine 5'-phosphate. Orotidine 5'-phosphate + Diphosphate <=> Orotate + 5-Phospho-alpha-D-ribose 1-diphosphate (R01870, EC 2.4.2.10). Catalysed by orotate phosphoribosyltransferase: IAR63_17015; uridine monophosphate synthetase: IAR63_11890.
(6) Orotidine 5'-phosphate => UMP. Orotidine 5'-phosphate <=> UMP + CO2 (R00965, EC 4.1.1.23). Catalysed by orotidine-5'-phosphate decarboxylase: pyrF (IAR63_04835); uridine monophosphate synthetase: IAR63_11890.

[Reaction sequence 3 (genes listed for only part of it)]
(1) UDP => dUDP. Reaction R02018. No gene is listed for this step.
(2) dUDP <=> dUTP. ATP + dUDP <=> ADP + dUTP (R02331, EC 2.7.4.6). Catalysed by nucleoside-diphosphate kinase: ndk.
(3) dUTP => dUMP. Reaction R02100. No gene is listed for this step.
(4) dUMP => dTMP. dUMP + 5,10-Methylenetetrahydrofolate <=> Dihydrofolate + dTMP (R02101, EC 2.1.1.45). Catalysed by thymidylate synthase: IAR63_00590.
(5) dTMP => dTDP. ATP + dTMP <=> ADP + dTDP (R02094, EC 2.7.4.9). Catalysed by dTMP kinase: IAR63_06505.
(6) dTDP <=> dTTP. ATP + dTDP <=> ADP + dTTP (R02093, EC 2.7.4.6). Catalysed by nucleoside-diphosphate kinase: ndk.

[Further reactions]
  3-Oxopropanoate => 3-Hydroxypropanoate. 3-Hydroxypropanoate + NADP+ <=> 3-Oxopropanoate + NADPH + H+ (R09289, EC 1.1.1.-). Catalysed by 3-hydroxy acid dehydrogenase / malonic semialdehyde reductase: IAR63_14830.
  Uracil => UMP. UMP + Diphosphate <=> Uracil + 5-Phospho-alpha-D-ribose 1-diphosphate (R00966, EC 2.4.2.9). Catalysed by uracil phosphoribosyltransferase: upp (IAR63_15005); pyrimidine operon attenuation protein / uracil phosphoribosyltransferase: pyrR (IAR63_03095).
  UMP => Uridine. UMP + H2O <=> Uridine + Orthophosphate (R00963, EC 3.1.3.5). Catalysed by 5'/3'-nucleotidase: surE (IAR63_09440).
  dUMP => dUDP. ATP + dUMP <=> ADP + dUDP (R02098, EC 2.7.4.9). Catalysed by dTMP kinase: IAR63_06505.
  dUMP => Deoxyuridine. dUMP + H2O <=> Deoxyuridine + Orthophosphate (R02102, EC 3.1.3.5). Catalysed by 5'/3'-nucleotidase: surE.
  dTMP => Thymidine. dTMP + H2O <=> Thymidine + Orthophosphate (R01569, EC 3.1.3.5). Catalysed by 5'/3'-nucleotidase: surE.
  dTTP => dTMP. dTTP + H2O <=> dTMP + Diphosphate (R11323, EC 3.6.1.-). Catalysed by nucleoside triphosphate pyrophosphatase: maf (IAR63_10755).
  UTP => UMP. UTP + H2O <=> UMP + Diphosphate (R00662, EC 3.6.1.-). Catalysed by nucleoside triphosphate pyrophosphatase: maf.
  CTP => CMP. CTP + H2O <=> CMP + Diphosphate (R00515, EC 3.6.1.-). Catalysed by nucleoside triphosphate pyrophosphatase: maf.
  CMP => Cytidine. CMP + H2O <=> Cytidine + Orthophosphate (R00511, EC 3.1.3.5). Catalysed by 5'/3'-nucleotidase: surE.
  CMP <=> CDP. ATP + CMP <=> ADP + CDP (R00512, EC 2.7.4.25). Catalysed by pantoate ligase / CMP/dCMP kinase: IAR63_09405.
  dCDP <=> dCTP. ATP + dCDP <=> ADP + dCTP (R02326, EC 2.7.4.6). Catalysed by nucleoside-diphosphate kinase: ndk.
  dCMP => Deoxycytidine. dCMP + H2O <=> Deoxycytidine + Orthophosphate (R01664, EC 3.1.3.5). Catalysed by 5'/3'-nucleotidase: surE.
  dCMP <=> dCDP. ATP + dCMP <=> ADP + dCDP (R01665, EC 2.7.4.25). Catalysed by pantoate ligase / CMP/dCMP kinase: IAR63_09405.
  2'-Deoxy-5-hydroxymethylcytidine-5'-diphosphate => 2'-Deoxy-5-hydroxymethylcytidine-5'-triphosphate. 2'-Deoxy-5-hydroxymethylcytidine-5'-diphosphate + ATP <=> 2'-Deoxy-5-hydroxymethylcytidine-5'-triphosphate + ADP (R00139, EC 2.7.4.6). Catalysed by nucleoside-diphosphate kinase: ndk.
  dCTP => dUTP. dCTP + H2O <=> dUTP + Ammonia (R02325, EC 3.5.4.13). Catalysed by dCTP deaminase: IAR63_01275.
  3'-UMP => Uridine. 3'-UMP + H2O <=> Uridine + Orthophosphate (R01877, EC 3.1.3.6). Catalysed by 5'/3'-nucleotidase: surE.
  3'-CMP => Cytidine. 3'-CMP + H2O <=> Cytidine + Orthophosphate (R02370, EC 3.1.3.6). Catalysed by 5'/3'-nucleotidase: surE.

[Compounds on the reference map, across all species]
UDP; DNA; RNA; CMP; CTP; L-Glutamine; UTP; Urea; beta-Alanine; UMP; Uracil; CDP; 5-Phospho-alpha-D-ribose 1-diphosphate; Carbamoyl phosphate; Thymine; Thymidine; 3-Oxopropanoate; dCMP; Orotate; Uridine; (S)-Dihydroorotate; dTDP; dTMP; dUMP; Cytosine; Malonate; 5,6-Dihydrouracil; N-Carbamoyl-L-aspartate; dCTP; dTTP; dUTP; Cytidine; Deoxyuridine; 2-Deoxy-D-ribose 1-phosphate; dCDP; Barbiturate; Deoxycytidine; 3',5'-Cyclic CMP; 3-Hydroxypropanoate; Orotidine 5'-phosphate; Pseudouridine 5'-phosphate; (R)-3-Amino-2-methylpropanoate; dUDP; 3'-UMP; Carbamate; Pseudouridine; Methylmalonate; 2',3'-Cyclic CMP; 2',3'-Cyclic UMP; 5-Methylcytosine; 3-Ureidopropionate; 5-Hydroxymethyldeoxycytidylate; 5-Methylbarbiturate; 3'-CMP; P1,P4-Bis(5'-uridyl) tetraphosphate; 2'-Deoxy-5-hydroxymethylcytidine-5'-diphosphate; 2'-Deoxy-5-hydroxymethylcytidine-5'-triphosphate; 3-Oxo-3-ureidopropanoate; (Z)-3-Ureidoacrylate peracid; (Z)-3-Peroxyaminoacrylate; Aminoacrylate; Ureidoacrylate; 3-Oxo-3-ureidoisobutyrate; (R)-5,6-Dihydrothymine; (R)-3-Ureidoisobutyrate; 3',5'-Cyclic UMP

This pathway is Pyrimidine metabolism - Cylindrospermopsis curvispora.
KEGG pathway ccur00240
Class: Metabolism > Nucleotide metabolism

[Modules complete in this genome]
  Pyrimidine ribonucleotide biosynthesis, UMP => UDP/UTP,CDP/CTP (M00052)

[Related pathways]
  Pentose phosphate pathway; Arginine biosynthesis; Alanine, aspartate and glutamate metabolism; Valine, leucine and isoleucine degradation; beta-Alanine metabolism
